# Glycolysis / Gluconeogenesis - Streptococcus pyogenes MGAS5005 (serotype M1)
KEGG pathway spz00010
Organism: Streptococcus pyogenes MGAS5005 (serotype M1) (Prokaryotes > Bacteria > Bacilli > Streptococcus)
Projected from a reference pathway through KEGG orthologs, so not all of it need apply to this organism.
Class: Metabolism > Carbohydrate metabolism

Glycolysis is the process of converting glucose into pyruvate and generating small amounts of ATP (energy) and NADH (reducing power). It is a central pathway that produces important precursor metabolites: six-carbon compounds of glucose-6P and fructose-6P and three-carbon compounds of glycerone-P, glyceraldehyde-3P, glycerate-3P, phosphoenolpyruvate, and pyruvate. Acetyl-CoA, another important precursor metabolite, is produced by oxidative decarboxylation of pyruvate. When the enzyme genes of this pathway are examined in completely sequenced genomes, the reaction steps of three-carbon compounds from glycerone-P to pyruvate form a conserved core module, which is found in almost all organisms and which sometimes contains operon structures in bacterial genomes. Gluconeogenesis is a synthesis pathway of glucose from noncarbohydrate precursors. It is essentially a reversal of glycolysis with minor variations of alternative paths.

## Glycolysis (Embden-Meyerhof pathway), glucose => pyruvate (module M00001, complete in this genome)
1) alpha-D-Glucose => alpha-D-Glucose 6-phosphate. ATP + alpha-D-Glucose <=> ADP + alpha-D-Glucose 6-phosphate (R01786, EC 2.7.1.2). Catalysed by glucokinase: glcK (M5005_Spy1257).
2) alpha-D-Glucose 6-phosphate <=> D-Fructose 6-phosphate (R13199, EC 5.3.1.9). Catalysed by glucose-6-phosphate isomerase: pgi (M5005_Spy0185).
3) D-Fructose 6-phosphate => D-Fructose 1,6-bisphosphate. ATP + D-Fructose 6-phosphate <=> ADP + D-Fructose 1,6-bisphosphate (R00756, EC 2.7.1.11). Catalysed by 6-phosphofructokinase 1: pfk (M5005_Spy0989).
4) D-Fructose 1,6-bisphosphate <=> Glycerone phosphate + D-Glyceraldehyde 3-phosphate (R01068, EC 4.1.2.13). Catalysed by fructose-bisphosphate aldolase, class II: fba (M5005_Spy1607).
5) Glycerone phosphate <=> D-Glyceraldehyde 3-phosphate. D-Glyceraldehyde 3-phosphate <=> Glycerone phosphate (R01015, EC 5.3.1.1). Catalysed by triosephosphate isomerase (TIM): tpi (M5005_Spy0509).
6) D-Glyceraldehyde 3-phosphate <=> 3-Phospho-D-glyceroyl phosphate. D-Glyceraldehyde 3-phosphate + Orthophosphate + NAD+ <=> 3-Phospho-D-glyceroyl phosphate + NADH + H+ (R01061, EC 1.2.1.12). Catalysed by glyceraldehyde 3-phosphate dehydrogenase (phosphorylating): plr (M5005_Spy0233).
7) 3-Phospho-D-glyceroyl phosphate <=> 3-Phospho-D-glycerate. ATP + 3-Phospho-D-glycerate <=> ADP + 3-Phospho-D-glyceroyl phosphate (R01512, EC 2.7.2.3). Catalysed by phosphoglycerate kinase: pgk (M5005_Spy1599).
8) 3-Phospho-D-glycerate <=> 2-Phospho-D-glycerate. 2-Phospho-D-glycerate <=> 3-Phospho-D-glycerate (R01518, EC 5.4.2.11). Catalysed by 2,3-bisphosphoglycerate-dependent phosphoglycerate mutase: gpmA (M5005_Spy1164).
9) 2-Phospho-D-glycerate <=> Phosphoenolpyruvate. 2-Phospho-D-glycerate <=> Phosphoenolpyruvate + H2O (R00658, EC 4.2.1.11). Catalysed by enolase 1/2/3: eno (M5005_Spy0556).
10) Phosphoenolpyruvate => Pyruvate. ATP + Pyruvate <=> ADP + Phosphoenolpyruvate (R00200, EC 2.7.1.40). Catalysed by pyruvate kinase: pyk (M5005_Spy0988).

## Pyruvate oxidation, pyruvate => acetyl-CoA (module M00307, complete in this genome)
1) Pyruvate + Thiamin diphosphate => 2-(alpha-Hydroxyethyl)thiamine diphosphate. Pyruvate + Thiamin diphosphate <=> 2-(alpha-Hydroxyethyl)thiamine diphosphate + CO2 (R00014, EC 1.2.4.1). Catalysed by pyruvate dehydrogenase E1 component subunit alpha: acoA (M5005_Spy0751); pyruvate dehydrogenase E1 component subunit beta: acoB (M5005_Spy0752).
2) 2-(alpha-Hydroxyethyl)thiamine diphosphate + Enzyme N6-(lipoyl)lysine <=> [Dihydrolipoyllysine-residue acetyltransferase] S-acetyldihydrolipoyllysine + Thiamin diphosphate (R03270, EC 1.2.4.1). Catalysed by pyruvate dehydrogenase E1 component subunit alpha: acoA; pyruvate dehydrogenase E1 component subunit beta: acoB.
3) [Dihydrolipoyllysine-residue acetyltransferase] S-acetyldihydrolipoyllysine <=> Acetyl-CoA + Enzyme N6-(dihydrolipoyl)lysine. Acetyl-CoA + Enzyme N6-(dihydrolipoyl)lysine <=> CoA + [Dihydrolipoyllysine-residue acetyltransferase] S-acetyldihydrolipoyllysine (R02569, EC 2.3.1.12). Catalysed by pyruvate dehydrogenase E2 component (dihydrolipoyllysine-residue acetyltransferase): acoC (M5005_Spy0753).
- Alternative to steps 1-3: Pyruvate => Acetyl-CoA. Pyruvate + CoA + NAD+ <=> Acetyl-CoA + CO2 + NADH + H+ (R00209, EC 1.2.1.104). Catalysed by pyruvate dehydrogenase E1 component subunit alpha: acoA; pyruvate dehydrogenase E1 component subunit beta: acoB; dihydrolipoyl dehydrogenase: acoL (M5005_Spy0755); pyruvate dehydrogenase E2 component (dihydrolipoyllysine-residue acetyltransferase): acoC.
4) Enzyme N6-(dihydrolipoyl)lysine <=> Enzyme N6-(lipoyl)lysine. Enzyme N6-(dihydrolipoyl)lysine + NAD+ <=> Enzyme N6-(lipoyl)lysine + NADH + H+ (R07618, EC 1.8.1.4). Catalysed by dihydrolipoyl dehydrogenase: acoL.

## Further reactions
- beta-D-Glucose => beta-D-Glucose 6-phosphate. ATP + beta-D-Glucose <=> ADP + beta-D-Glucose 6-phosphate (R01600, EC 2.7.1.2). Catalysed by glucokinase: glcK.
- alpha-D-Glucose 6-phosphate <=> beta-D-Glucose 6-phosphate (R02739, EC 5.3.1.9). Catalysed by glucose-6-phosphate isomerase: pgi.
- alpha-D-Glucose 6-phosphate <=> beta-D-Fructose 6-phosphate (R02740, EC 5.3.1.9). Catalysed by glucose-6-phosphate isomerase: pgi.
- D-Glyceraldehyde 3-phosphate => 3-Phospho-D-glycerate. D-Glyceraldehyde 3-phosphate + NADP+ + H2O <=> 3-Phospho-D-glycerate + NADPH + H+ (R01058, EC 1.2.1.9). Catalysed by glyceraldehyde-3-phosphate dehydrogenase (NADP+): gapN (M5005_Spy1119).
- (S)-Lactate <=> Pyruvate. (S)-Lactate + NAD+ <=> Pyruvate + NADH + H+ (R00703, EC 1.1.1.27). Catalysed by L-lactate dehydrogenase: ldh (M5005_Spy0873).
- Ethanol <=> Acetaldehyde. Ethanol + NAD+ <=> Acetaldehyde + NADH + H+ (R00754, EC 1.1.1.1). Catalysed by acetaldehyde dehydrogenase / alcohol dehydrogenase: adh2 (M5005_Spy0039); alcohol dehydrogenase, propanol-preferring: adhA (M5005_Spy0040).
- D-Glucose 1-phosphate <=> alpha-D-Glucose 6-phosphate (R00959, EC 5.4.2.2). Catalysed by phosphoglucomutase: pgmA (M5005_Spy0938), M5005_Spy1235.
- Salicin 6-phosphate => beta-D-Glucose 6-phosphate. Salicin 6-phosphate + H2O <=> Salicyl alcohol + beta-D-Glucose 6-phosphate (R05134, EC 3.2.1.86). Catalysed by 6-phospho-beta-glucosidase: bglA (M5005_Spy0476), bglA.2 (M5005_Spy1085), M5005_Spy1313.
- Arbutin 6-phosphate => beta-D-Glucose 6-phosphate. Arbutin 6-phosphate + H2O <=> Hydroquinone + beta-D-Glucose 6-phosphate (R05133, EC 3.2.1.86). Catalysed by 6-phospho-beta-glucosidase: bglA, bglA.2, M5005_Spy1313.

## Compounds on the reference map, across all species
Pyruvate; Acetyl-CoA; D-Glucose; Acetate; Oxaloacetate; Thiamin diphosphate; Phosphoenolpyruvate; Acetaldehyde; D-Fructose 6-phosphate; D-Glucose 1-phosphate; Glycerone phosphate; D-Glyceraldehyde 3-phosphate; (S)-Lactate; 3-Phospho-D-glycerate; beta-D-Glucose; 3-Phospho-D-glyceroyl phosphate; alpha-D-Glucose; D-Fructose 1,6-bisphosphate; Ethanol; 2-Phospho-D-glycerate; alpha-D-Glucose 6-phosphate; 2,3-Bisphospho-D-glycerate; beta-D-Glucose 6-phosphate; Salicin; 2-(alpha-Hydroxyethyl)thiamine diphosphate; Arbutin; Arbutin 6-phosphate; Salicin 6-phosphate; Enzyme N6-(lipoyl)lysine; Enzyme N6-(dihydrolipoyl)lysine; [Dihydrolipoyllysine-residue acetyltransferase] S-acetyldihydrolipoyllysine

## Modules complete in this genome
- Glycolysis, core module involving three-carbon compounds (M00002)
- Glycolysis (Embden-Meyerhof pathway), glucose => pyruvate (M00001)
- Pyruvate oxidation, pyruvate => acetyl-CoA (M00307)

## Related pathways
- Citrate cycle (TCA cycle); Pentose phosphate pathway; Starch and sucrose metabolism; Pyruvate metabolism; Propanoate metabolism; Carbon fixation by Calvin cycle
